Fatty acids biosynthesis in Candidatus Organicella extenuata

Genome GCA_030867835.1 (Verrucomicrobiota); 8 of 15 orthologous groups present.

- AccA, Acetyl-CoA carboxylase alpha subunit (COG0825; EC 6.4.1.2): QTO32_00430 (WMI30534.1, 330 aa)
- AccB, Biotin carboxyl carrier protein (COG0511): QTO32_00185 (WMI30501.1, 169 aa)
- AccC, Biotin carboxylase (COG0439; EC 6.3.4.14): QTO32_00180 (WMI30500.1, 443 aa)
- AccD, Acetyl-CoA carboxylase beta subunit (COG0777; EC 6.4.1.2): QTO32_00145 (WMI30493.1, 261 aa)
- FabD, Malonyl CoA-acyl carrier protein transacylase (COG0331; EC 2.3.1.39): QTO32_00030 (WMI30476.1, 322 aa)
- FabG, 3-oxoacyl-[acyl-carrier-protein] reductase (COG1028; EC 1.1.1.100): QTO32_00155 (WMI30495.1, 245 aa)
- FabB, 3-oxoacyl-[acyl-carrier-protein] synthase (COG0304; EC 2.3.1.41): QTO32_00105 (WMI30486.1, 419 aa), QTO32_00165 (WMI30497.1, 427 aa)
- AcpP, Acyl carrier protein (COG0236): QTO32_00110 (WMI30487.1, 266 aa), QTO32_00160 (WMI30496.1, 84 aa)
Not found in this genome: FabH (COG0332), FabA (COG0764), FabI (COG0623), PaaJ (COG0183), FadB (COG1250), CaiD (COG1024), CaiA (COG1960)
